# DNA damage response > mismatch repair (MMR) > MSH2-x mismatch repair heterodimer components > component MSH3

Organism: Musa acuminata
Source: MapMan bin assignment (PLAZA 5.0)

Genes assigned to this bin (1):
- Ma07_g18410

Identifier: 14.7.1.2
Parent bin: DNA damage response > mismatch repair (MMR) > MSH2-x mismatch repair heterodimer components
